Glycerol fermentation in Aspergillus violaceofuscus CBS 115571

Class: Polyol metabolism. Proteins placed by automatic annotation (unreviewed entries).

Sub-pathway: glycerone phosphate from glycerol (oxidative route)
Step 2 of 2: glycerone kinase (EC 2.7.1.29); triokinase (EC 2.7.1.28). Genes: BO99DRAFT_341019 (A0A2V5H5E2), BO99DRAFT_424863 (A0A2V5H647), BO99DRAFT_324174 (A0A2V5IH00)
  dihydroxyacetone + ATP = dihydroxyacetone phosphate + ADP + H(+) [RHEA:15773]
  D-glyceraldehyde + ATP = D-glyceraldehyde 3-phosphate + ADP + H(+) [RHEA:13941]
